One subsystem of EMBL GEMs Nocardia crassostreae NBRC 100342, a genome-scale metabolic model of Nocardia crassostreae NBRC 100342: 3 reactions and 2 genes.
The model file names no subsystems; reactions are grouped by the subsystem or pathway that their identifiers have in BiGG, VMH, KEGG or MetaCyc, so a group may be only a fragment of its pathway.

1. B-ketoacyl synthetase (octadecanoate), EC 2.3.1.41
   Acetyl-CoA + 23 H+ + 8 Malonyl-CoA + 16 Nicotinamide adenine dinucleotide phosphate - reduced -> 8 CO2 + 9 Coenzyme A + 7 H2O + 16 Nicotinamide adenine dinucleotide phosphate + Octadecanoate (n-C18:0)  (cytosol)
   Genes: WP_067538172.1 and WP_067540726.1

2. B-ketoacyl synthetase (n-C18:1)
   Acetyl-CoA + 22 H+ + 8 Malonyl-CoA + 15 Nicotinamide adenine dinucleotide phosphate - reduced -> 8 CO2 + 9 Coenzyme A + 7 H2O + 15 Nicotinamide adenine dinucleotide phosphate + Octadecenoate (n-C18:1)  (cytosol)
   Genes: WP_067538172.1 and WP_067540726.1

3. B-ketoacyl synthetase (n-C16:1)
   Acetyl-CoA + 19 H+ + 7 Malonyl-CoA + 13 Nicotinamide adenine dinucleotide phosphate - reduced -> 7 CO2 + 8 Coenzyme A + 6 H2O + Hexadecenoate (n-C16:1) + 13 Nicotinamide adenine dinucleotide phosphate  (cytosol)
   Genes: WP_067538172.1 and WP_067540726.1

Subsystem: Fatty acid synthesis